Selenocysteinyl-tRNA(Sec) biosynthesis in Desulfonatronospira thiodismutans ASO3-1

Class: Aminoacyl-tRNA biosynthesis. Proteins placed by automatic annotation (unreviewed entries).

Sub-pathway: L-seryl-tRNA(Sec) from L-serine and tRNA(Sec)
Step 1 of 1: serine--tRNA ligase (EC 6.1.1.11). Genes: serS (Dthio_PD0779, D6SRX9)
  tRNA(Ser) + L-serine + ATP = L-seryl-tRNA(Ser) + AMP + diphosphate + H(+) [RHEA:12292]
  tRNA(Sec) + L-serine + ATP = L-seryl-tRNA(Sec) + AMP + diphosphate + H(+) [RHEA:42580]

Sub-pathway: selenocysteinyl-tRNA(Sec) from L-seryl-tRNA(Sec) (bacterial route)
Step 1 of 1: L-seryl-tRNA(Sec) selenium transferase (EC 2.9.1.1). Genes: selA (Dthio_PD1094, D6SST9)
  L-seryl-tRNA(Sec) + selenophosphate + H(+) = L-selenocysteinyl-tRNA(Sec) + phosphate [RHEA:22728]
